Pathway: Folate transport and metabolism - Draconibacterium halophilum
KEGG pathway drc04981
Organism: Draconibacterium halophilum (Prokaryotes > Bacteria > Bacteroidota > Draconibacterium)
The steps and any description are KEGG's general ones. This genome's genes are matched to them by orthology.
Only part of this genome's gene assignments is listed here.
Class: Organismal Systems > Digestive system

## Genes
* metH (G0Q07_00115): 5-methyltetrahydrofolate--homocysteine methyltransferase [K00548; EC 2.1.1.13]
